# Fructose and mannose metabolism - Tateyamaria sp. SN3-11
KEGG pathway tate00051
Organism: Tateyamaria sp. SN3-11 (Prokaryotes > Bacteria > Alphaproteobacteria > Tateyamaria)
Projected from a reference pathway through KEGG orthologs, so not all of it need apply to this organism.
Only part of this genome's gene assignments is listed here.
Class: Metabolism > Carbohydrate metabolism

Reactions
D-Fructose 1,6-bisphosphate => D-Fructose 6-phosphate. D-Fructose 1,6-bisphosphate + H2O <=> D-Fructose 6-phosphate + Orthophosphate (R00762, EC 3.1.3.11). Catalysed by fructose-1,6-bisphosphatase II / sedoheptulose-1,7-bisphosphatase: glpX (ACMHLQ_19680).
D-Glyceraldehyde 3-phosphate <=> Glycerone phosphate (R01015, EC 5.3.1.1). Catalysed by triosephosphate isomerase (TIM): tpiA (ACMHLQ_02570).
